One subsystem of AGORA2 Timonella senegalensis JC301, a genome-scale metabolic model of Timonella senegalensis JC301, version 2.01: 16 reactions and 13 genes.

1. 5-deoxyadenosine nuclosidase
   5-Deoxyadenosine + H2O => 5-deoxyribose + Adenine  (cytosol)

2. acetylornithine transaminase, EC 2.6.1.11
   N(2)-acetyl-L-ornithine + 2-Oxoglutarate <=> 2-acetamido-5-oxopentanoate + L-glutamate  (cytosol)
   Genes: HGSM_RS10570

3. glutamate 5-kinase, EC 2.7.2.11
   ATP + L-glutamate => ADP + L-Glutamate 5-phosphate  (cytosol)
   Genes: HGSM_RS04940

4. Glutamate-5-semialdehyde dehydrogenase, reversible, EC 1.2.1.41
   L-Glutamate 5-phosphate + H+ + NADPH <=> L-Glutamate 5-semialdehyde + NADP+ + phosphate  (cytosol)
   Genes: HGSM_RS04955

5. ornithine transacetylase, EC 2.3.1.35
   N(2)-acetyl-L-ornithine + L-glutamate <=> N-acetyl-L-glutamate(2-) + Ornithine  (cytosol)
   Genes: HGSM_RS10560

6. ornithine transaminase, EC 2.6.1.13
   2-Oxoglutarate + Ornithine => L-Glutamate 5-semialdehyde + L-glutamate  (cytosol)
   Genes: HGSM_RS13135

7. Arginine deiminase, EC 3.5.3.6
   L-arginine + H2O => L-citrulline + Ammonium  (cytosol)
   Genes: HGSM_RS02370

8. L-Erythro-4-Hydroxyglutamate:2-Oxoglutarate Aminotransferase, EC 2.6.1.1
   2-Oxoglutarate + erythro-4-hydroxy-L-glutamate(1-) => 4-hydroxy-2-oxoglutarate(2-) + L-glutamate  (cytosol)
   Genes: HGSM_RS03240

9. 2-dehydro-3-deoxy-phosphogluconate aldolase, EC 4.1.2.14
   4-hydroxy-2-oxoglutarate(2-) <=> glyoxylate + Pyruvate  (cytosol)
   Genes: HGSM_RS10675 and HGSM_RS10675

10. methylthioadenosine nucleosidase, EC 3.2.2.16
   5-Methylthioadenosine + H2O => 5-Methylthio-D-ribose + Adenine  (cytosol)
   Genes: HGSM_RS13040 and HGSM_RS13040

11. 5-methylthioribose kinase, EC 2.7.1.100
   5-Methylthio-D-ribose + ATP => 5-Methylthio-5-deoxy-D-ribose 1-phosphate + ADP + H+  (cytosol)
   Genes: HGSM_RS04435

12. 5-Methylthioribose-1-Phosphate Isomerase, EC 5.3.1.23
   5-Methylthio-5-deoxy-D-ribose 1-phosphate <=> 5-Methylthio-5-deoxy-D-ribulose 1-phosphate  (cytosol)
   Genes: HGSM_RS04415

13. L-ProlineNADP+ 5-oxidoreductase, EC 1.5.1.2
   NADP+ + L-proline <=> 1-Pyrroline-5-carboxylate + 2 H+ + NADPH  (cytosol)
   Genes: HGSM_RS09825

14. L-ProlineNAD+ 5-Oxidoreductase, EC 1.5.1.2, 1.5.99.8
   NAD+ + L-proline => 1-Pyrroline-5-carboxylate + 2 H+ + NADH  (cytosol)
   Genes: HGSM_RS09825

15. Proline Dehydrogenase, EC 1.5.-.-, 1.5.99.8
   FAD + L-proline => 1-Pyrroline-5-carboxylate + FADH2 + H+  (cytosol)
   Genes: HGSM_RS13340

16. Proline dehydrogenase (trans-4-Hydroxy-L-proline), EC 1.5.99.8
   trans-4-hydroxy-L-proline + FAD <=> L-1-Pyrroline-3-hydroxy-5-carboxylate + FADH2 + H+  (cytosol)
   Genes: HGSM_RS13340

Genes: HGSM_RS10570, HGSM_RS02370, HGSM_RS10675, HGSM_RS03240, HGSM_RS04955, HGSM_RS04940, HGSM_RS13040, HGSM_RS04415, HGSM_RS04435, HGSM_RS13135, HGSM_RS10560, HGSM_RS09825, HGSM_RS13340

Subsystem: Arginine and proline metabolism